AGORA2 Eggerthella lenta 11C: Others
Organism: Eggerthella lenta 11C
3 reactions and 10 genes.

- NG,NG-Dimethyl-L-arginine + H2O <-> L-citrulline + Dimethylamine in the cytosol. NG,NG-Dimethyl-L-arginine dimethylamidohydrolase (EC 3.5.3.18), encoded by Eggerthella_lenta_11C.CDS.2857 or Eggerthella_lenta_11C.CDS.940 or Eggerthella_lenta_11C.CDS.940_CDS or Eggerthella_lenta_11C.CDS.2857_CDS.
- ATP + Dephospho-CoA + H+ <-> Adenine + 2-(5-triphosphoribosyl)-3-dephospho-CoA in the cytosol. triphosphoribosyl-dephospho-CoA synthase, encoded by Eggerthella_lenta_11C.CDS.1119_CDS or Eggerthella_lenta_11C.CDS.819_CDS or Eggerthella_lenta_11C.CDS.819 or Eggerthella_lenta_11C.CDS.1119.
- H2O + Peptide-L-methionine + Oxidized thioredoxin <-> Peptide-L-methionine (R)-S-oxide + Reduced thioredoxin in the cytosol. Peptide-methionine thioredoxin-disulfide S-oxidoreductase, encoded by Eggerthella_lenta_11C.CDS.568 or Eggerthella_lenta_11C.CDS.568_CDS.

Genes: Eggerthella_lenta_11C.CDS.2857, Eggerthella_lenta_11C.CDS.940, Eggerthella_lenta_11C.CDS.940_CDS, Eggerthella_lenta_11C.CDS.2857_CDS, Eggerthella_lenta_11C.CDS.1119_CDS, Eggerthella_lenta_11C.CDS.819_CDS, Eggerthella_lenta_11C.CDS.819, Eggerthella_lenta_11C.CDS.1119, Eggerthella_lenta_11C.CDS.568, Eggerthella_lenta_11C.CDS.568_CDS